KBase model GCF_001652565.1: Butanoate metabolism
Organism: Shinella sp. HZN7
3 reactions and 9 genes.
The model file names no subsystems; reactions are grouped by the subsystem or pathway that their identifiers have in BiGG, VMH, KEGG or MetaCyc, so a group may be only a fragment of its pathway.

1. (R,R)-Butane-2,3-diol:NAD+ oxidoreductase (rxn02112_c0), EC 1.1.1.4
   NAD + BDOH <=> NADH + H+ + ACTN  (cytosol)
   Genes: shn_RS23065
   KEGG R02946

2. Butanoyl-CoA:acetate CoA-transferase (rxn00875_c0), EC 2.8.3.8
   Acetate + Butyryl-CoA <=> Acetyl-CoA + Butyrate  (cytosol)
   Genes: shn_RS15895 and shn_RS02835
   KEGG R01179

3. Acetoacetate:CoA ligase (AMP-forming) (rxn00988_c0), EC 6.2.1.16
   ATP + CoA + Acetoacetate => PPi + AMP + H+ + Acetoacetyl-CoA  (cytosol)
   Genes: shn_RS01895 or (shn_RS23820 and shn_RS02715 and shn_RS26735 and shn_RS00430 and shn_RS24995)
   KEGG R01357

Genes: shn_RS23065, shn_RS15895, shn_RS02835, shn_RS01895, shn_RS23820, shn_RS02715, shn_RS26735, shn_RS00430, shn_RS24995